Glycogen biosynthesis in Dromas ardeola

Class: Glycan biosynthesis. Proteins placed by automatic annotation (unreviewed entries).

Member: UTP--glucose-1-phosphate uridylyltransferase (EC 2.7.7.9). Genes: Ugp2 (DROARD_R06536, A0A7K5Y3T6)
  alpha-D-glucose 1-phosphate + UTP + H(+) = UDP-alpha-D-glucose + diphosphate [RHEA:19889]
